Organism: Solanum lycopersicum. Proteins placed by automatic annotation (unreviewed entries).

Sub-pathway: L-glutamate from 2-oxoglutarate and L-glutamine (NAD(+) route)
Step 1 of 1: glutamate synthase (NADH) (EC 1.4.1.14). Genes: LOC101254281 (A0A3Q7FKX4)
  2 L-glutamate + NAD(+) = L-glutamine + 2-oxoglutarate + NADH + H(+) [RHEA:13753]

Pathway: L-glutamate biosynthesis via GLT pathway (amino-acid biosynthesis) in Solanum lycopersicum.
